# Nicotine addiction - Phocoena sinus (vaquita)
KEGG pathway psiu05033
Organism: Phocoena sinus (vaquita) (Eukaryotes > Animals > Mammals > Artiodactyla)
The steps and any description are KEGG's general ones. This genome's genes are matched to them by orthology.
Class: Human Diseases > Substance dependence

Interactions and regulation (reference wiring, genes placed by orthology)
Acetylcholine activates CHRNA6.
Nicotine binds CHRNA6.
4-Aminobutanoate activates GABRA3 group (GABRA3, GABRA5, GABRA1, GABRA6, GABRA2, GABRA4, GABRB3, GABRB2, GABRB1, GABRG3, GABRG2, GABRG1, GABRD, GABRE, GABRQ, GABRP, GABRR3, GABRR2, GABRR1, 116741222 [GABRA]).
Acetylcholine activates CHRNA4/CHRNB2.
Nicotine binds CHRNA4/CHRNB2.
Acetylcholine activates CHRNA7.
Nicotine activates CHRNA7.
L-Glutamate activates GRIN1 group (GRIN1, GRIN2A, GRIN2B, GRIN2C, GRIN2D, GRIN3A, GRIN3B) and GRIA1 group (GRIA1, GRIA2, GRIA3, GRIA4).

Genes
CACNA1A (116751638): voltage-dependent P/Q-type calcium channel subunit alpha-1A [K04344]
CHRNA4 (116740257): neuronal acetylcholine receptor subunit alpha-4 isoform X1 [K04806]
CHRNA6 (116746788): neuronal acetylcholine receptor subunit alpha-6 isoform X1 [K04808]
CHRNA7 (116749133): neuronal acetylcholine receptor subunit alpha-7 [K04809]
CHRNB2 (116761217): neuronal acetylcholine receptor subunit beta-2 [K04813]
CACNA1B (116755421): LOW QUALITY PROTEIN: voltage-dependent N-type calcium channel subunit alpha-1B [K04849]
116741222: LOW QUALITY PROTEIN: gamma-aminobutyric acid receptor subunit alpha-5-like [K05175]
GABRA3 (116747461): gamma-aminobutyric acid receptor subunit alpha-3 isoform X1 [K05175]
GABRA5 (116749073): gamma-aminobutyric acid receptor subunit alpha-5 [K05175]
GABRA1 (116751345): gamma-aminobutyric acid receptor subunit alpha-1 isoform X1 [K05175]
GABRA6 (116751396): gamma-aminobutyric acid receptor subunit alpha-6 [K05175]
GABRA2 (116754229): gamma-aminobutyric acid receptor subunit alpha-2 isoform X1 [K05175]
GABRA4 (116754263): gamma-aminobutyric acid receptor subunit alpha-4 isoform X1 [K05175]
GABRB3 (116750004): gamma-aminobutyric acid receptor subunit beta-3 isoform X1 [K05181]
GABRB2 (116751382): gamma-aminobutyric acid receptor subunit beta-2 isoform X1 [K05181]
GABRB1 (116754137): gamma-aminobutyric acid receptor subunit beta-1 isoform X1 [K05181]
GABRD (116763887): gamma-aminobutyric acid receptor subunit delta [K05184]
GABRE (116747809): gamma-aminobutyric acid receptor subunit epsilon [K05185]
GABRG3 (116749807): gamma-aminobutyric acid receptor subunit gamma-3 [K05186]
GABRG2 (116751267): gamma-aminobutyric acid receptor subunit gamma-2 isoform X1 [K05186]
GABRG1 (116754257): gamma-aminobutyric acid receptor subunit gamma-1 [K05186]
GABRP (116751761): gamma-aminobutyric acid receptor subunit pi isoform X1 [K05189]
GABRR3 (116753391): gamma-aminobutyric acid receptor subunit rho-3 [K05190]
GABRR2 (116763181): gamma-aminobutyric acid receptor subunit rho-2 [K05190]
GABRR1 (116763512): gamma-aminobutyric acid receptor subunit rho-1 [K05190]
GABRQ (116747990): gamma-aminobutyric acid receptor subunit theta [K05192]
GRIA1 (116751165): glutamate receptor 1 isoform X1 [K05197]
GRIA2 (116754193): glutamate receptor 2 isoform X1 [K05198]
GRIA3 (116747908): glutamate receptor 3 [K05199]
GRIA4 (116757796): glutamate receptor 4 isoform X1 [K05200]
GRIN1 (116755534): glutamate receptor ionotropic, NMDA 1 isoform X1 [K05208]
GRIN2A (116740277): glutamate receptor ionotropic, NMDA 2A isoform X1 [K05209]
GRIN2B (116760570): glutamate receptor ionotropic, NMDA 2B [K05210]
GRIN2C (116746356): glutamate receptor ionotropic, NMDA 2C [K05211]
GRIN2D (116744167): glutamate receptor ionotropic, NMDA 2D [K05212]
GRIN3A (116754946): glutamate receptor ionotropic, NMDA 3A [K05213]
GRIN3B (116750651): LOW QUALITY PROTEIN: glutamate receptor ionotropic, NMDA 3B [K05214]
SLC17A7 (116744204): MFS transporter, ACS family, solute carrier family 17 (sodium-dependent inorganic phosphate cotransporter), member 6/7/8 [K12302]
SLC17A6 (116758062): MFS transporter, ACS family, solute carrier family 17 (sodium-dependent inorganic phosphate cotransporter), member 6/7/8 [K12302]
SLC17A8 (116760759): MFS transporter, ACS family, solute carrier family 17 (sodium-dependent inorganic phosphate cotransporter), member 6/7/8 [K12302]
SLC32A1 (116740842): vesicular inhibitory amino acid transporter [K15015]
